One subsystem of KBase model GCF_000015225.1, a genome-scale metabolic model of Thermofilum pendens Hrk 5: 4 reactions and 4 genes.
The model file names no subsystems; reactions are grouped by the subsystem or pathway that their identifiers have in BiGG, VMH, KEGG or MetaCyc, so a group may be only a fragment of its pathway.

- D-arabino-6-Phospho-hex-3-ulose <=> D-fructose-6-phosphate in the cytosol. D-arabino-hex-3-ulose-6-phosphate isomerase (EC 5.3.1.27), encoded by hxlB. KEGG R05339.
- ATP + D-fructose-6-phosphate <=> ADP + H+ + D-fructose-1,6-bisphosphate in the cytosol. ATP:D-fructose-6-phosphate 1-phosphotransferase (EC 2.7.1.11), encoded by TPEN_RS08420. KEGG R00756.
- H2O + D-fructose-1,6-bisphosphate => Phosphate + D-fructose-6-phosphate in the cytosol. D-Fructose-1,6-bisphosphate 1-phosphohydrolase (EC 3.1.3.11), encoded by fbp. KEGG R00762.
- D-fructose-1,6-bisphosphate <=> Glycerone-phosphate + Glyceraldehyde3-phosphate in the cytosol. D-fructose-1,6-bisphosphate D-glyceraldehyde-3-phosphate-lyase (glycerone-phosphate-forming) (EC 4.1.2.13), encoded by fba. KEGG R01068.

Subsystem: Methane metabolism